Clusters of the STRING functional association network
Organism: Ixodes scapularis

Mixed, incl. Growth cone membrane, and Hyaluronan biosynthesis and export: B7P6S5_IXOSC, B7PC16_IXOSC, B7PJD9_IXOSC, B7QE32_IXOSC, B7QFM7_IXOSC
Carboxyterminal post-translational modifications of tubulin, and Positive regulation of protein processing: B7PD88_IXOSC, B7PHS3_IXOSC, B7PHS4_IXOSC, B7PLG6_IXOSC, B7PND7_IXOSC, B7PVW0_IXOSC, B7PZD8_IXOSC, B7Q6X9_IXOSC, B7Q6Y0_IXOSC, B7QA67_IXOSC, B7QM20_IXOSC
Carboxyterminal post-translational modifications of tubulin: B7PHS3_IXOSC, B7PVW0_IXOSC, B7PZD8_IXOSC, B7Q6X9_IXOSC, B7QA67_IXOSC, B7QM20_IXOSC
Structural constituent of cuticle: B7P218_IXOSC, B7PAL1_IXOSC, B7Q9J7_IXOSC, B7QK49_IXOSC, B7QK89_IXOSC
Mixed, incl. Metallo-peptidase family M12B Reprolysin-like, and F-box-like: B7PBN1_IXOSC, B7PPE9_IXOSC, B7Q143_IXOSC, B7Q2B8_IXOSC, B7QHM6_IXOSC, B7QM92_IXOSC
Mixed, incl. Major facilitator superfamily associated domain, and Nucleoside transport: B7P0U8_IXOSC, B7P422_IXOSC, B7P6W2_IXOSC, B7P8P0_IXOSC, B7P8Y0_IXOSC, B7P8Y1_IXOSC, B7P9P6_IXOSC, B7PBX1_IXOSC, B7PEH1_IXOSC, B7PEI3_IXOSC, B7PEV6_IXOSC, B7PFJ1_IXOSC, B7PGB0_IXOSC, B7PID6_IXOSC, B7PL10_IXOSC, B7PLT8_IXOSC, B7PM66_IXOSC, B7PMP1_IXOSC, B7PMS1_IXOSC, B7PMV2_IXOSC, B7PMV3_IXOSC, B7PUL0_IXOSC, B7PV53_IXOSC, B7PVT9_IXOSC, B7PWP0_IXOSC, B7PZF4_IXOSC, B7Q1C1_IXOSC, B7Q1D3_IXOSC, B7Q3I4_IXOSC, B7Q3M0_IXOSC, B7Q4D0_IXOSC, B7Q4F3_IXOSC, B7Q4K5_IXOSC, B7Q5Q4_IXOSC, B7Q629_IXOSC, B7Q733_IXOSC, B7Q739_IXOSC, B7Q7D2_IXOSC, B7Q8X6_IXOSC, B7QBX3_IXOSC, B7QC94_IXOSC, B7QC95_IXOSC, B7QC96_IXOSC, B7QC97_IXOSC, B7QDZ2_IXOSC, B7QF94_IXOSC, B7QFJ8_IXOSC, B7QHF0_IXOSC, B7QHI6_IXOSC, B7QHU1_IXOSC, B7QIR5_IXOSC, B7QIU7_IXOSC, B7QIU8_IXOSC, B7QIU9_IXOSC, B7QJI6_IXOSC, B7QJS2_IXOSC, B7QJZ6_IXOSC, B7QLX7_IXOSC, B7QNM9_IXOSC
Mixed, incl. Major facilitator superfamily associated domain, and Nucleoside transport: B7P0U8_IXOSC, B7P422_IXOSC, B7P6W2_IXOSC, B7P8P0_IXOSC, B7P8Y0_IXOSC, B7P8Y1_IXOSC, B7P9P6_IXOSC, B7PBX1_IXOSC, B7PEH1_IXOSC, B7PEI3_IXOSC, B7PEV6_IXOSC, B7PGB0_IXOSC, B7PID6_IXOSC, B7PL10_IXOSC, B7PLT8_IXOSC, B7PM66_IXOSC, B7PMP1_IXOSC, B7PMV2_IXOSC, B7PMV3_IXOSC, B7PUL0_IXOSC, B7PV53_IXOSC, B7PVT9_IXOSC, B7PWP0_IXOSC, B7PZF4_IXOSC, B7Q1C1_IXOSC, B7Q1D3_IXOSC, B7Q3I4_IXOSC, B7Q3M0_IXOSC, B7Q4D0_IXOSC, B7Q4F3_IXOSC, B7Q4K5_IXOSC, B7Q5Q4_IXOSC, B7Q629_IXOSC, B7Q739_IXOSC, B7Q7D2_IXOSC, B7Q8X6_IXOSC, B7QBX3_IXOSC, B7QC94_IXOSC, B7QC95_IXOSC, B7QC96_IXOSC, B7QC97_IXOSC, B7QDZ2_IXOSC, B7QF94_IXOSC, B7QHF0_IXOSC, B7QHU1_IXOSC, B7QIR5_IXOSC, B7QIU7_IXOSC, B7QIU8_IXOSC, B7QIU9_IXOSC, B7QJI6_IXOSC, B7QJS2_IXOSC, B7QJZ6_IXOSC, B7QLX7_IXOSC, B7QNM9_IXOSC
Mixed, incl. Major facilitator superfamily associated domain, and Heme signaling: B7P6W2_IXOSC, B7P8P0_IXOSC, B7P8Y0_IXOSC, B7P8Y1_IXOSC, B7PBX1_IXOSC, B7PEH1_IXOSC, B7PEI3_IXOSC, B7PGB0_IXOSC, B7PID6_IXOSC, B7PL10_IXOSC, B7PLT8_IXOSC, B7PM66_IXOSC, B7PMV3_IXOSC, B7PUL0_IXOSC, B7PVT9_IXOSC, B7PWP0_IXOSC, B7Q1D3_IXOSC, B7Q3I4_IXOSC, B7Q3M0_IXOSC, B7Q4D0_IXOSC, B7Q4F3_IXOSC, B7Q5Q4_IXOSC, B7Q8X6_IXOSC, B7QBX3_IXOSC, B7QC94_IXOSC, B7QC96_IXOSC, B7QC97_IXOSC, B7QDZ2_IXOSC, B7QF94_IXOSC, B7QJI6_IXOSC, B7QJS2_IXOSC, B7QJZ6_IXOSC, B7QLX7_IXOSC
Mixed, incl. Major facilitator superfamily associated domain, and Tetracycline resistance protein TetA/multidrug resistance protein MdtG: B7P8P0_IXOSC, B7P8Y0_IXOSC, B7P8Y1_IXOSC, B7PBX1_IXOSC, B7PEH1_IXOSC, B7PEI3_IXOSC, B7PGB0_IXOSC, B7PID6_IXOSC, B7PL10_IXOSC, B7PLT8_IXOSC, B7PMV3_IXOSC, B7PUL0_IXOSC, B7PWP0_IXOSC, B7Q3I4_IXOSC, B7Q4D0_IXOSC, B7Q4F3_IXOSC, B7Q5Q4_IXOSC, B7QBX3_IXOSC, B7QC94_IXOSC, B7QC97_IXOSC, B7QDZ2_IXOSC, B7QF94_IXOSC, B7QJZ6_IXOSC, B7QLX7_IXOSC
Mixed, incl. Tetracycline resistance protein TetA/multidrug resistance protein MdtG, and Ion channel regulatory protein UNC-93: B7P8P0_IXOSC, B7PEI3_IXOSC, B7PGB0_IXOSC, B7PID6_IXOSC, B7PMV3_IXOSC, B7PUL0_IXOSC, B7Q4D0_IXOSC, B7Q4F3_IXOSC, B7Q5Q4_IXOSC, B7QF94_IXOSC, B7QJZ6_IXOSC, B7QLX7_IXOSC
Mixed, incl. Ion channel regulatory protein UNC-93, and Regulation of secondary metabolite biosynthetic process: B7PID6_IXOSC, B7PUL0_IXOSC, B7Q5Q4_IXOSC, B7QF94_IXOSC, B7QLX7_IXOSC
Cyclosporin A binding, and FK506 binding: B7P3N0_IXOSC, B7P5F5_IXOSC, B7PD56_IXOSC, B7Q0T2_IXOSC, B7Q6L7_IXOSC
Major facilitator superfamily associated domain: B7P8Y0_IXOSC, B7PBX1_IXOSC, B7PL10_IXOSC, B7PLT8_IXOSC, B7QC94_IXOSC, B7QC97_IXOSC
Mixed, incl. Thioester transport, and Graves disease carrier protein: B7PM66_IXOSC, B7Q1D3_IXOSC, B7Q3M0_IXOSC, B7QJI6_IXOSC, B7QJS2_IXOSC
Mixed, incl. Nucleoside transport, and Phosphomethylpyrimidine kinase: B7P0U8_IXOSC, B7P422_IXOSC, B7P9P6_IXOSC, B7PEV6_IXOSC, B7PMP1_IXOSC, B7PMV2_IXOSC, B7PV53_IXOSC, B7PZF4_IXOSC, B7Q1C1_IXOSC, B7Q4K5_IXOSC, B7QHF0_IXOSC, B7QHU1_IXOSC, B7QIR5_IXOSC, B7QIU7_IXOSC, B7QIU8_IXOSC, B7QIU9_IXOSC, B7QNM9_IXOSC
Nucleoside transport, and Phosphomethylpyrimidine kinase: B7P0U8_IXOSC, B7P9P6_IXOSC, B7PEV6_IXOSC, B7PMP1_IXOSC, B7PV53_IXOSC, B7PZF4_IXOSC, B7Q1C1_IXOSC, B7Q4K5_IXOSC, B7QIU7_IXOSC, B7QIU8_IXOSC, B7QIU9_IXOSC, B7QNM9_IXOSC
Concentrative nucleoside transporter, and Phosphomethylpyrimidine kinase: B7P0U8_IXOSC, B7P9P6_IXOSC, B7PEV6_IXOSC, B7PMP1_IXOSC, B7QNM9_IXOSC
RIP-mediated NFkB activation via ZBP1, and Intestinal stem cell homeostasis: B7P422_IXOSC, B7PMV2_IXOSC, B7QHF0_IXOSC, B7QHU1_IXOSC, B7QIR5_IXOSC
Mixed, incl. Dedicator of cytokinesis, and aminoacyl-tRNA hydrolase activity: B7P391_IXOSC, B7P3S9_IXOSC, B7P5Y1_IXOSC, B7P636_IXOSC, B7P6N1_IXOSC, B7P6N2_IXOSC, B7P7N1_IXOSC, B7PJP1_IXOSC, B7PJS2_IXOSC, B7PLS5_IXOSC, B7PMI6_IXOSC, B7PPQ4_IXOSC, B7PPQ5_IXOSC, B7PQD6_IXOSC, B7PQV0_IXOSC, B7PUR5_IXOSC, B7PXX9_IXOSC, B7PYS3_IXOSC, B7PYT3_IXOSC, B7Q1R9_IXOSC, B7Q2F5_IXOSC, B7Q7Y7_IXOSC, B7Q8S7_IXOSC, B7Q999_IXOSC, B7Q9L2_IXOSC, B7QAW8_IXOSC, B7QCA2_IXOSC, B7QFY6_IXOSC, B7QH69_IXOSC, B7QHU7_IXOSC, B7QKP7_IXOSC, B7QNC3_IXOSC
Mixed, incl. Dedicator of cytokinesis, and SAND domain: B7P391_IXOSC, B7P636_IXOSC, B7P6N1_IXOSC, B7P6N2_IXOSC, B7PJP1_IXOSC, B7PJS2_IXOSC, B7PLS5_IXOSC, B7PPQ4_IXOSC, B7PPQ5_IXOSC, B7PQV0_IXOSC, B7PUR5_IXOSC, B7PXX9_IXOSC, B7PYS3_IXOSC, B7PYT3_IXOSC, B7Q1R9_IXOSC, B7Q2F5_IXOSC, B7QAW8_IXOSC, B7QFY6_IXOSC, B7QH69_IXOSC, B7QHU7_IXOSC, B7QKP7_IXOSC
Mixed, incl. Dedicator of cytokinesis, and Dipeptidase: B7P6N1_IXOSC, B7P6N2_IXOSC, B7PJP1_IXOSC, B7PLS5_IXOSC, B7PPQ4_IXOSC, B7PPQ5_IXOSC, B7PQV0_IXOSC, B7PUR5_IXOSC, B7PXX9_IXOSC, B7PYT3_IXOSC, B7QH69_IXOSC
Dedicator of cytokinesis: B7P6N1_IXOSC, B7P6N2_IXOSC, B7PPQ4_IXOSC, B7PPQ5_IXOSC, B7PYT3_IXOSC
Mixed, incl. SAND domain, and PRELI-like family: B7P391_IXOSC, B7P636_IXOSC, B7PJS2_IXOSC, B7PYS3_IXOSC, B7Q1R9_IXOSC, B7Q2F5_IXOSC, B7QAW8_IXOSC, B7QFY6_IXOSC, B7QHU7_IXOSC, B7QKP7_IXOSC
SAND domain, and PWWP domain: B7P636_IXOSC, B7PJS2_IXOSC, B7Q2F5_IXOSC, B7QAW8_IXOSC, B7QHU7_IXOSC
Mixed, incl. Peptidyl-tRNA hydrolase PTH2, and Secretory granule lumen: B7P3S9_IXOSC, B7P5Y1_IXOSC, B7PMI6_IXOSC, B7Q7Y7_IXOSC, B7Q999_IXOSC, B7QNC3_IXOSC
Mostly uncharacterized, incl. Transmembrane protein 161A/B, and Protein of unknown function DUF829, TMEM53: B7P4U7_IXOSC, B7P4U8_IXOSC, B7P4X6_IXOSC, B7P704_IXOSC, B7P8Y7_IXOSC, B7P948_IXOSC, B7PEB3_IXOSC, B7PEF8_IXOSC, B7PF48_IXOSC, B7PF80_IXOSC, B7PF81_IXOSC, B7PFT6_IXOSC, B7PFT8_IXOSC, B7PHL0_IXOSC, B7PIW4_IXOSC, B7PKX8_IXOSC, B7PNS5_IXOSC, B7PNS8_IXOSC, B7PQI4_IXOSC, B7PSH8_IXOSC, B7PX97_IXOSC, B7PYR5_IXOSC, B7Q0I6_IXOSC, B7Q2C8_IXOSC, B7Q2I6_IXOSC, B7Q4F1_IXOSC, B7Q551_IXOSC, B7Q6C1_IXOSC, B7Q747_IXOSC, B7Q748_IXOSC, B7Q9S2_IXOSC, B7QCZ9_IXOSC, B7QD30_IXOSC, B7QFP5_IXOSC, B7QM98_IXOSC, B7QNN5_IXOSC, B7QNQ9_IXOSC
Mixed, incl. Protein of unknown function DUF829, TMEM53, and Takeout superfamily: B7P4U7_IXOSC, B7P4U8_IXOSC, B7P8Y7_IXOSC, B7PEF8_IXOSC, B7PF48_IXOSC, B7PHL0_IXOSC, B7PIW4_IXOSC, B7PQI4_IXOSC, B7PYR5_IXOSC, B7Q0I6_IXOSC, B7Q2I6_IXOSC, B7Q551_IXOSC, B7Q6C1_IXOSC, B7Q747_IXOSC, B7Q748_IXOSC, B7Q9S2_IXOSC, B7QNN5_IXOSC
Mixed, incl. Protein of unknown function DUF829, TMEM53, and AN1-like Zinc finger: B7P8Y7_IXOSC, B7PEF8_IXOSC, B7PIW4_IXOSC, B7PQI4_IXOSC, B7PYR5_IXOSC, B7Q551_IXOSC, B7Q747_IXOSC, B7Q748_IXOSC, B7Q9S2_IXOSC, B7QNN5_IXOSC
Protein of unknown function DUF829, TMEM53, and Exonuclease: B7PQI4_IXOSC, B7PYR5_IXOSC, B7Q551_IXOSC, B7Q748_IXOSC, B7Q9S2_IXOSC
Mixed, incl. Transmembrane protein 161A/B, and WD repeat-containing protein 47: B7P4X6_IXOSC, B7P704_IXOSC, B7P948_IXOSC, B7PEB3_IXOSC, B7PF80_IXOSC, B7PF81_IXOSC, B7PFT6_IXOSC, B7PFT8_IXOSC, B7PKX8_IXOSC, B7PNS5_IXOSC, B7PNS8_IXOSC, B7PSH8_IXOSC, B7PX97_IXOSC, B7Q2C8_IXOSC, B7Q4F1_IXOSC, B7QCZ9_IXOSC, B7QD30_IXOSC, B7QFP5_IXOSC
Mixed, incl. WD repeat-containing protein 47, and Pleckstrin homology domain 9: B7P704_IXOSC, B7PKX8_IXOSC, B7PNS5_IXOSC, B7PNS8_IXOSC, B7QCZ9_IXOSC, B7QFP5_IXOSC
Oligosaccharyltransferase complex, and Post-translational protein targeting to membrane, translocation: B7P159_IXOSC, B7P2C1_IXOSC, B7P488_IXOSC, B7P7A5_IXOSC, B7PDF6_IXOSC, B7PDY6_IXOSC, B7PE37_IXOSC, B7PJP4_IXOSC, B7PRD1_IXOSC, B7PTN0_IXOSC, B7PYR6_IXOSC, B7Q363_IXOSC, B7Q926_IXOSC, B7QCV8_IXOSC, B7QCW0_IXOSC, B7QDE7_IXOSC, B7QE89_IXOSC, B7QEZ9_IXOSC, B7QLD8_IXOSC, B7QMI9_IXOSC, Q4PM45_IXOSC
Transmembrane protein 161A/B, and Vacuolar-sorting-associated 13 protein C-terminal: B7PF80_IXOSC, B7PF81_IXOSC, B7PFT6_IXOSC, B7PSH8_IXOSC, B7QD30_IXOSC
Mixed, incl. Fibrinogen, alpha/beta/gamma chain, C-terminal globular, subdomain 1, and Transglutaminase-like superfamily: B7P0X1_IXOSC, B7P189_IXOSC, B7P3M1_IXOSC, B7P3M4_IXOSC, B7P4G2_IXOSC, B7P6F7_IXOSC, B7P8E9_IXOSC, B7P9D4_IXOSC, B7PBK5_IXOSC, B7PCA5_IXOSC, B7PCM9_IXOSC, B7PDA4_IXOSC, B7PDZ2_IXOSC, B7PGQ4_IXOSC, B7PH07_IXOSC, B7PH54_IXOSC, B7PHF4_IXOSC, B7PJE4_IXOSC, B7PJX1_IXOSC, B7PJY5_IXOSC, B7PN90_IXOSC, B7PP19_IXOSC, B7PRG7_IXOSC, B7PSF4_IXOSC, B7PSF6_IXOSC, B7PSF8_IXOSC, B7PT16_IXOSC, B7PT34_IXOSC, B7PTU2_IXOSC, B7PUK4_IXOSC, B7PYP7_IXOSC, B7PYW7_IXOSC, B7PZ38_IXOSC, B7PZB3_IXOSC, B7Q1E1_IXOSC, B7Q1P9_IXOSC, B7Q2H1_IXOSC, B7Q3L3_IXOSC, B7Q5B1_IXOSC, B7Q7Q1_IXOSC, B7Q8K3_IXOSC, B7QA37_IXOSC, B7QA83_IXOSC, B7QB88_IXOSC, B7QBA2_IXOSC, B7QEH7_IXOSC, B7QFB5_IXOSC, B7QFY4_IXOSC, B7QG53_IXOSC, B7QG68_IXOSC, B7QIP0_IXOSC, B7QJ09_IXOSC, B7QJF3_IXOSC, B7QJJ5_IXOSC, B7QK43_IXOSC, B7QK88_IXOSC, B7QKG4_IXOSC
Mixed, incl. Fibrinogen, alpha/beta/gamma chain, C-terminal globular, subdomain 1, and Transglutaminase-like superfamily: B7P0X1_IXOSC, B7P189_IXOSC, B7P3M1_IXOSC, B7P4G2_IXOSC, B7P6F7_IXOSC, B7P8E9_IXOSC, B7P9D4_IXOSC, B7PCA5_IXOSC, B7PCM9_IXOSC, B7PDA4_IXOSC, B7PDZ2_IXOSC, B7PGQ4_IXOSC, B7PH07_IXOSC, B7PH54_IXOSC, B7PJE4_IXOSC, B7PJX1_IXOSC, B7PJY5_IXOSC, B7PN90_IXOSC, B7PRG7_IXOSC, B7PSF4_IXOSC, B7PSF6_IXOSC, B7PSF8_IXOSC, B7PT16_IXOSC, B7PT34_IXOSC, B7PTU2_IXOSC, B7PUK4_IXOSC, B7PYP7_IXOSC, B7PZ38_IXOSC, B7PZB3_IXOSC, B7Q1E1_IXOSC, B7Q2H1_IXOSC, B7Q5B1_IXOSC, B7Q8K3_IXOSC, B7QA37_IXOSC, B7QA83_IXOSC, B7QB88_IXOSC, B7QG53_IXOSC, B7QG68_IXOSC, B7QJ09_IXOSC, B7QJF3_IXOSC, B7QJJ5_IXOSC, B7QK43_IXOSC, B7QKG4_IXOSC
Mixed, incl. Fibrinogen-related domains (FReDs), and Transglutaminase-like superfamily: B7P0X1_IXOSC, B7P189_IXOSC, B7P3M1_IXOSC, B7P4G2_IXOSC, B7P6F7_IXOSC, B7P8E9_IXOSC, B7P9D4_IXOSC, B7PCA5_IXOSC, B7PCM9_IXOSC, B7PDA4_IXOSC, B7PDZ2_IXOSC, B7PGQ4_IXOSC, B7PH07_IXOSC, B7PJE4_IXOSC, B7PJX1_IXOSC, B7PRG7_IXOSC, B7PSF4_IXOSC, B7PSF6_IXOSC, B7PSF8_IXOSC, B7PT16_IXOSC, B7PT34_IXOSC, B7PTU2_IXOSC, B7PUK4_IXOSC, B7PYP7_IXOSC, B7PZ38_IXOSC, B7PZB3_IXOSC, B7Q1E1_IXOSC, B7Q2H1_IXOSC, B7Q5B1_IXOSC, B7QA37_IXOSC, B7QB88_IXOSC, B7QG53_IXOSC, B7QG68_IXOSC, B7QJF3_IXOSC, B7QJJ5_IXOSC, B7QKG4_IXOSC
Oligosaccharyltransferase complex: B7P159_IXOSC, B7P2C1_IXOSC, B7P488_IXOSC, B7P7A5_IXOSC, B7PDF6_IXOSC, B7PDY6_IXOSC, B7PE37_IXOSC, B7PJP4_IXOSC, B7QDE7_IXOSC, B7QE89_IXOSC, Q4PM45_IXOSC
Mixed, incl. Fibrinogen-related domains (FReDs), and Transglutaminase-like superfamily: B7P0X1_IXOSC, B7P189_IXOSC, B7P3M1_IXOSC, B7P4G2_IXOSC, B7P6F7_IXOSC, B7P8E9_IXOSC, B7PCA5_IXOSC, B7PCM9_IXOSC, B7PDA4_IXOSC, B7PGQ4_IXOSC, B7PJE4_IXOSC, B7PJX1_IXOSC, B7PRG7_IXOSC, B7PSF4_IXOSC, B7PSF6_IXOSC, B7PSF8_IXOSC, B7PT16_IXOSC, B7PT34_IXOSC, B7PTU2_IXOSC, B7PUK4_IXOSC, B7PYP7_IXOSC, B7PZ38_IXOSC, B7PZB3_IXOSC, B7Q1E1_IXOSC, B7Q2H1_IXOSC, B7Q5B1_IXOSC, B7QB88_IXOSC, B7QG53_IXOSC, B7QG68_IXOSC, B7QJF3_IXOSC, B7QJJ5_IXOSC
Fibrinogen-related domains (FReDs), and Transglutaminase-like superfamily: B7P0X1_IXOSC, B7P3M1_IXOSC, B7P4G2_IXOSC, B7P6F7_IXOSC, B7P8E9_IXOSC, B7PCM9_IXOSC, B7PGQ4_IXOSC, B7PJE4_IXOSC, B7PJX1_IXOSC, B7PRG7_IXOSC, B7PSF4_IXOSC, B7PSF6_IXOSC, B7PSF8_IXOSC, B7PT16_IXOSC, B7PT34_IXOSC, B7PUK4_IXOSC, B7PYP7_IXOSC, B7PZ38_IXOSC, B7PZB3_IXOSC, B7Q1E1_IXOSC, B7Q2H1_IXOSC, B7Q5B1_IXOSC, B7QB88_IXOSC, B7QG68_IXOSC, B7QJF3_IXOSC, B7QJJ5_IXOSC
Fibrinogen-related domains (FReDs), and Transglutaminase-like superfamily: B7P3M1_IXOSC, B7P4G2_IXOSC, B7P8E9_IXOSC, B7PCM9_IXOSC, B7PGQ4_IXOSC, B7PJE4_IXOSC, B7PJX1_IXOSC, B7PRG7_IXOSC, B7PSF4_IXOSC, B7PSF6_IXOSC, B7PSF8_IXOSC, B7PT16_IXOSC, B7PUK4_IXOSC, B7PYP7_IXOSC, B7PZ38_IXOSC, B7PZB3_IXOSC, B7Q1E1_IXOSC, B7Q5B1_IXOSC, B7QB88_IXOSC, B7QG68_IXOSC
